vitamin E biosynthesis (tocopherols) in Ascophyllum nodosum
Subsystem of 16bestgem Ascophyllum nodosum MALE, a genome-scale metabolic model of Ascophyllum nodosum. It holds 5 reactions and 7 genes.

reaction | equation | compartment | EC | gene rule | PMID
4-HYDROXYPHENYLPYRUVATE-DIOXYGENASE-RXN: 4-Hydroxyphenylpyruvate:oxygen oxidoreductase | 3-(4-hydroxyphenyl)pyruvate + dioxygen → CO2 + homogentisate | cytosol | - | (A_nodosum_M_contig8370_1_2 and A_nodosum_M_contig1621_5_2) or (A_nodosum_M_contig249_20_1) or (A_nodosum_M_contig41_64_1) | -
RXN-2541: rxn07331 | phytyl diphosphate + homogentisate + H+ → 2-methyl-6-phytyl-1,4-benzoquinol + CO2 + diphosphate | cytosol | - | A_nodosum_M_contig848_9_1 | -
RXN-2542: rxn07332 | S-adenosyl-L-methionine + 2-methyl-6-phytyl-1,4-benzoquinol → H+ + 2,3-dimethyl-6-phytyl-1,4-benzoquinol + S-adenosyl-L-homocysteine | cytosol | - | (A_nodosum_M_contig487_15_2) or (A_nodosum_M_contig516_38_2) | -
RXN-2562: rxn07335 | S-adenosyl-L-methionine + δ-tocopherol → S-adenosyl-L-homocysteine + β-tocopherol + H+ | cytosol | - | (A_nodosum_M_contig487_15_2) or (A_nodosum_M_contig516_38_2) | -
TOCOPHEROL-O-METHYLTRANSFERASE-RXN: S-adenosyl-L-methionine:gamma-tocopherol 5-O-methyltransferase | S-adenosyl-L-methionine + γ-tocopherol → S-adenosyl-L-homocysteine + α-tocopherol + H+ | cytosol | - | (A_nodosum_M_contig516_38_2) or (A_nodosum_M_contig487_15_2) | -

Genes: A_nodosum_M_contig8370_1_2, A_nodosum_M_contig1621_5_2, A_nodosum_M_contig249_20_1, A_nodosum_M_contig41_64_1, A_nodosum_M_contig848_9_1, A_nodosum_M_contig487_15_2, A_nodosum_M_contig516_38_2